Regulon: Lus10042114.g targets (part 3 of 3)
Species: Linum usitatissimum
Database: PlantRegMap
Method: promoter scan with the factor's binding motif, no further support

Genes with the motif in their promoter, continued:
Lus10029477.g, Lus10029506.g, Lus10029512.g, Lus10029521.g, Lus10029522.g, Lus10029545.g, Lus10029547.g, Lus10029549.g, Lus10029550.g, Lus10029553.g, Lus10029561.g, Lus10029563.g, Lus10029574.g, Lus10029592.g, Lus10029606.g, Lus10029608.g, Lus10029635.g, Lus10029636.g, Lus10029642.g, Lus10029644.g, Lus10029656.g, Lus10029657.g, Lus10029664.g, Lus10029666.g, Lus10029670.g,
Lus10029678.g, Lus10029679.g, Lus10029695.g, Lus10029703.g, Lus10029711.g, Lus10029714.g, Lus10029717.g, Lus10029726.g, Lus10029733.g, Lus10029744.g, Lus10029745.g, Lus10029778.g, Lus10029783.g, Lus10029818.g, Lus10029819.g, Lus10029829.g, Lus10029831.g, Lus10029834.g, Lus10029837.g, Lus10029838.g, Lus10029847.g, Lus10029855.g, Lus10029856.g, Lus10029858.g, Lus10029859.g,
Lus10029862.g, Lus10029865.g, Lus10029876.g, Lus10029887.g, Lus10029892.g, Lus10029894.g, Lus10029895.g, Lus10029930.g, Lus10029935.g, Lus10029942.g, Lus10029959.g, Lus10029987.g, Lus10029988.g, Lus10029993.g, Lus10029997.g, Lus10030011.g, Lus10030014.g, Lus10030026.g, Lus10030029.g, Lus10030075.g, Lus10030096.g, Lus10030102.g, Lus10030106.g, Lus10030111.g, Lus10030115.g,
Lus10030117.g, Lus10030131.g, Lus10030136.g, Lus10030137.g, Lus10030148.g, Lus10030172.g, Lus10030175.g, Lus10030182.g, Lus10030189.g, Lus10030193.g, Lus10030208.g, Lus10030211.g, Lus10030227.g, Lus10030235.g, Lus10030242.g, Lus10030246.g, Lus10030259.g, Lus10030261.g, Lus10030269.g, Lus10030278.g, Lus10030280.g, Lus10030281.g, Lus10030288.g, Lus10030289.g, Lus10030301.g,
Lus10030303.g, Lus10030320.g, Lus10030322.g, Lus10030359.g, Lus10030361.g, Lus10030381.g, Lus10030391.g, Lus10030396.g, Lus10030405.g, Lus10030418.g, Lus10030426.g, Lus10030434.g, Lus10030435.g, Lus10030437.g, Lus10030454.g, Lus10030517.g, Lus10030526.g, Lus10030538.g, Lus10030542.g, Lus10030585.g, Lus10030586.g, Lus10030589.g, Lus10030609.g, Lus10030610.g, Lus10030613.g,
Lus10030622.g, Lus10030628.g, Lus10030629.g, Lus10030632.g, Lus10030637.g, Lus10030640.g, Lus10030669.g, Lus10030670.g, Lus10030681.g, Lus10030685.g, Lus10030712.g, Lus10030728.g, Lus10030733.g, Lus10030739.g, Lus10030743.g, Lus10030744.g, Lus10030745.g, Lus10030746.g, Lus10030790.g, Lus10030791.g, Lus10030794.g, Lus10030807.g, Lus10030809.g, Lus10030810.g, Lus10030811.g,
Lus10030823.g, Lus10030843.g, Lus10030844.g, Lus10030846.g, Lus10030848.g, Lus10030850.g, Lus10030857.g, Lus10030880.g, Lus10030888.g, Lus10030901.g, Lus10030904.g, Lus10030906.g, Lus10030908.g, Lus10030911.g, Lus10030913.g, Lus10030922.g, Lus10030923.g, Lus10030932.g, Lus10030938.g, Lus10030945.g, Lus10030954.g, Lus10030968.g, Lus10030970.g, Lus10030989.g, Lus10030999.g,
Lus10031006.g, Lus10031014.g, Lus10031017.g, Lus10031023.g, Lus10031039.g, Lus10031051.g, Lus10031053.g, Lus10031055.g, Lus10031056.g, Lus10031076.g, Lus10031086.g, Lus10031118.g, Lus10031123.g, Lus10031130.g, Lus10031135.g, Lus10031136.g, Lus10031143.g, Lus10031148.g, Lus10031151.g, Lus10031164.g, Lus10031168.g, Lus10031197.g, Lus10031233.g, Lus10031245.g, Lus10031275.g,
Lus10031280.g, Lus10031282.g, Lus10031288.g, Lus10031289.g, Lus10031299.g, Lus10031311.g, Lus10031322.g, Lus10031325.g, Lus10031351.g, Lus10031354.g, Lus10031357.g, Lus10031361.g, Lus10031368.g, Lus10031375.g, Lus10031394.g, Lus10031406.g, Lus10031414.g, Lus10031418.g, Lus10031443.g, Lus10031450.g, Lus10031458.g, Lus10031460.g, Lus10031469.g, Lus10031474.g, Lus10031475.g,
Lus10031489.g, Lus10031491.g, Lus10031493.g, Lus10031497.g, Lus10031505.g, Lus10031507.g, Lus10031515.g, Lus10031517.g, Lus10031526.g, Lus10031529.g, Lus10031566.g, Lus10031571.g, Lus10031576.g, Lus10031584.g, Lus10031587.g, Lus10031593.g, Lus10031603.g, Lus10031621.g, Lus10031622.g, Lus10031633.g, Lus10031635.g, Lus10031650.g, Lus10031657.g, Lus10031661.g, Lus10031663.g,
Lus10031668.g, Lus10031671.g, Lus10031691.g, Lus10031693.g, Lus10031697.g, Lus10031709.g, Lus10031716.g, Lus10031739.g, Lus10031741.g, Lus10031742.g, Lus10031750.g, Lus10031771.g, Lus10031772.g, Lus10031775.g, Lus10031780.g, Lus10031788.g, Lus10031803.g, Lus10031805.g, Lus10031817.g, Lus10031823.g, Lus10031826.g, Lus10031842.g, Lus10031859.g, Lus10031864.g, Lus10031865.g,
Lus10031867.g, Lus10031869.g, Lus10031871.g, Lus10031872.g, Lus10031879.g, Lus10031885.g, Lus10031893.g, Lus10031902.g, Lus10031913.g, Lus10031916.g, Lus10031932.g, Lus10031933.g, Lus10031937.g, Lus10031943.g, Lus10031944.g, Lus10031946.g, Lus10031947.g, Lus10031952.g, Lus10031980.g, Lus10031995.g, Lus10032006.g, Lus10032009.g, Lus10032010.g, Lus10032014.g, Lus10032027.g,
Lus10032028.g, Lus10032047.g, Lus10032053.g, Lus10032070.g, Lus10032094.g, Lus10032098.g, Lus10032116.g, Lus10032143.g, Lus10032153.g, Lus10032154.g, Lus10032160.g, Lus10032161.g, Lus10032175.g, Lus10032181.g, Lus10032183.g, Lus10032188.g, Lus10032193.g, Lus10032218.g, Lus10032227.g, Lus10032229.g, Lus10032252.g, Lus10032254.g, Lus10032270.g, Lus10032276.g, Lus10032292.g,
Lus10032298.g, Lus10032331.g, Lus10032338.g, Lus10032339.g, Lus10032351.g, Lus10032353.g, Lus10032359.g, Lus10032365.g, Lus10032372.g, Lus10032374.g, Lus10032376.g, Lus10032377.g, Lus10032389.g, Lus10032405.g, Lus10032413.g, Lus10032417.g, Lus10032429.g, Lus10032432.g, Lus10032443.g, Lus10032444.g, Lus10032450.g, Lus10032452.g, Lus10032453.g, Lus10032472.g, Lus10032501.g,
Lus10032504.g, Lus10032505.g, Lus10032507.g, Lus10032510.g, Lus10032513.g, Lus10032515.g, Lus10032520.g, Lus10032528.g, Lus10032531.g, Lus10032533.g, Lus10032536.g, Lus10032542.g, Lus10032553.g, Lus10032557.g, Lus10032566.g, Lus10032567.g, Lus10032581.g, Lus10032601.g, Lus10032611.g, Lus10032615.g, Lus10032629.g, Lus10032634.g, Lus10032636.g, Lus10032644.g, Lus10032666.g,
Lus10032684.g, Lus10032692.g, Lus10032695.g, Lus10032699.g, Lus10032707.g, Lus10032716.g, Lus10032717.g, Lus10032720.g, Lus10032721.g, Lus10032722.g, Lus10032724.g, Lus10032725.g, Lus10032732.g, Lus10032736.g, Lus10032737.g, Lus10032741.g, Lus10032761.g, Lus10032766.g, Lus10032768.g, Lus10032779.g, Lus10032784.g, Lus10032796.g, Lus10032797.g, Lus10032822.g, Lus10032823.g,
Lus10032829.g, Lus10032833.g, Lus10032859.g, Lus10032868.g, Lus10032892.g, Lus10032896.g, Lus10032898.g, Lus10032914.g, Lus10032919.g, Lus10032924.g, Lus10032925.g, Lus10032941.g, Lus10032942.g, Lus10032946.g, Lus10032954.g, Lus10032980.g, Lus10033000.g, Lus10033006.g, Lus10033027.g, Lus10033036.g, Lus10033037.g, Lus10033040.g, Lus10033050.g, Lus10033060.g, Lus10033065.g,
Lus10033085.g, Lus10033086.g, Lus10033104.g, Lus10033106.g, Lus10033120.g, Lus10033123.g, Lus10033128.g, Lus10033129.g, Lus10033131.g, Lus10033136.g, Lus10033140.g, Lus10033142.g, Lus10033144.g, Lus10033161.g, Lus10033181.g, Lus10033182.g, Lus10033186.g, Lus10033197.g, Lus10033198.g, Lus10033208.g, Lus10033209.g, Lus10033212.g, Lus10033216.g, Lus10033221.g, Lus10033226.g,
Lus10033230.g, Lus10033242.g, Lus10033252.g, Lus10033268.g, Lus10033287.g, Lus10033291.g, Lus10033292.g, Lus10033305.g, Lus10033309.g, Lus10033312.g, Lus10033344.g, Lus10033345.g, Lus10033351.g, Lus10033352.g, Lus10033368.g, Lus10033377.g, Lus10033378.g, Lus10033380.g, Lus10033383.g, Lus10033386.g, Lus10033393.g, Lus10033394.g, Lus10033396.g, Lus10033400.g, Lus10033402.g,
Lus10033411.g, Lus10033413.g, Lus10033414.g, Lus10033424.g, Lus10033434.g, Lus10033436.g, Lus10033441.g, Lus10033446.g, Lus10033449.g, Lus10033456.g, Lus10033463.g, Lus10033465.g, Lus10033473.g, Lus10033480.g, Lus10033482.g, Lus10033484.g, Lus10033486.g, Lus10033488.g, Lus10033502.g, Lus10033503.g, Lus10033505.g, Lus10033509.g, Lus10033511.g, Lus10033514.g, Lus10033515.g,
Lus10033525.g, Lus10033533.g, Lus10033538.g, Lus10033551.g, Lus10033566.g, Lus10033577.g, Lus10033603.g, Lus10033604.g, Lus10033611.g, Lus10033644.g, Lus10033654.g, Lus10033657.g, Lus10033659.g, Lus10033662.g, Lus10033669.g, Lus10033680.g, Lus10033705.g, Lus10033712.g, Lus10033716.g, Lus10033728.g, Lus10033729.g, Lus10033736.g, Lus10033757.g, Lus10033760.g, Lus10033763.g,
Lus10033764.g, Lus10033778.g, Lus10033792.g, Lus10033798.g, Lus10033799.g, Lus10033802.g, Lus10033803.g, Lus10033814.g, Lus10033817.g, Lus10033835.g, Lus10033838.g, Lus10033852.g, Lus10033853.g, Lus10033895.g, Lus10033899.g, Lus10033911.g, Lus10033912.g, Lus10033919.g, Lus10033920.g, Lus10033936.g, Lus10033938.g, Lus10033940.g, Lus10033945.g, Lus10033958.g, Lus10033964.g,
Lus10033975.g, Lus10033976.g, Lus10034001.g, Lus10034019.g, Lus10034025.g, Lus10034029.g, Lus10034044.g, Lus10034049.g, Lus10034054.g, Lus10034063.g, Lus10034071.g, Lus10034072.g, Lus10034080.g, Lus10034082.g, Lus10034090.g, Lus10034101.g, Lus10034103.g, Lus10034105.g, Lus10034108.g, Lus10034113.g, Lus10034117.g, Lus10034125.g, Lus10034157.g, Lus10034160.g, Lus10034166.g,
Lus10034172.g, Lus10034190.g, Lus10034202.g, Lus10034211.g, Lus10034218.g, Lus10034225.g, Lus10034230.g, Lus10034247.g, Lus10034258.g, Lus10034261.g, Lus10034267.g, Lus10034279.g, Lus10034289.g, Lus10034295.g, Lus10034296.g, Lus10034297.g, Lus10034305.g, Lus10034306.g, Lus10034310.g, Lus10034316.g, Lus10034319.g, Lus10034329.g, Lus10034333.g, Lus10034335.g, Lus10034338.g,
Lus10034356.g, Lus10034371.g, Lus10034378.g, Lus10034379.g, Lus10034384.g, Lus10034388.g, Lus10034389.g, Lus10034399.g, Lus10034409.g, Lus10034414.g, Lus10034415.g, Lus10034420.g, Lus10034424.g, Lus10034431.g, Lus10034432.g, Lus10034437.g, Lus10034444.g, Lus10034460.g, Lus10034463.g, Lus10034468.g, Lus10034485.g, Lus10034493.g, Lus10034495.g, Lus10034499.g, Lus10034509.g,
Lus10034511.g, Lus10034519.g, Lus10034531.g, Lus10034532.g, Lus10034537.g, Lus10034538.g, Lus10034547.g, Lus10034548.g, Lus10034550.g, Lus10034566.g, Lus10034578.g, Lus10034579.g, Lus10034584.g, Lus10034587.g, Lus10034596.g, Lus10034606.g, Lus10034607.g, Lus10034611.g, Lus10034625.g, Lus10034628.g, Lus10034638.g, Lus10034640.g, Lus10034647.g, Lus10034658.g, Lus10034659.g,
Lus10034676.g, Lus10034677.g, Lus10034686.g, Lus10034704.g, Lus10034726.g, Lus10034731.g, Lus10034738.g, Lus10034747.g, Lus10034754.g, Lus10034755.g, Lus10034782.g, Lus10034787.g, Lus10034794.g, Lus10034806.g, Lus10034809.g, Lus10034811.g, Lus10034820.g, Lus10034837.g, Lus10034840.g, Lus10034843.g, Lus10034848.g, Lus10034852.g, Lus10034853.g, Lus10034861.g, Lus10034865.g,
Lus10034876.g, Lus10034880.g, Lus10034890.g, Lus10034891.g, Lus10034900.g, Lus10034903.g, Lus10034905.g, Lus10034919.g, Lus10034922.g, Lus10034932.g, Lus10034940.g, Lus10034944.g, Lus10034949.g, Lus10034955.g, Lus10034962.g, Lus10034964.g, Lus10034970.g, Lus10034989.g, Lus10034998.g, Lus10035005.g, Lus10035006.g, Lus10035049.g, Lus10035052.g, Lus10035053.g, Lus10035056.g,
Lus10035069.g, Lus10035076.g, Lus10035093.g, Lus10035103.g, Lus10035108.g, Lus10035118.g, Lus10035120.g, Lus10035121.g, Lus10035133.g, Lus10035144.g, Lus10035146.g, Lus10035150.g, Lus10035175.g, Lus10035177.g, Lus10035181.g, Lus10035194.g, Lus10035208.g, Lus10035215.g, Lus10035223.g, Lus10035267.g, Lus10035268.g, Lus10035271.g, Lus10035272.g, Lus10035275.g, Lus10035298.g,
Lus10035327.g, Lus10035329.g, Lus10035339.g, Lus10035342.g, Lus10035343.g, Lus10035349.g, Lus10035353.g, Lus10035361.g, Lus10035366.g, Lus10035369.g, Lus10035386.g, Lus10035391.g, Lus10035395.g, Lus10035403.g, Lus10035413.g, Lus10035428.g, Lus10035434.g, Lus10035447.g, Lus10035449.g, Lus10035453.g, Lus10035455.g, Lus10035471.g, Lus10035475.g, Lus10035487.g, Lus10035493.g,
Lus10035502.g, Lus10035507.g, Lus10035508.g, Lus10035533.g, Lus10035537.g, Lus10035557.g, Lus10035563.g, Lus10035568.g, Lus10035573.g, Lus10035580.g, Lus10035590.g, Lus10035592.g, Lus10035594.g, Lus10035604.g, Lus10035626.g, Lus10035636.g, Lus10035641.g, Lus10035653.g, Lus10035661.g, Lus10035671.g, Lus10035672.g, Lus10035676.g, Lus10035680.g, Lus10035685.g, Lus10035697.g,
Lus10035709.g, Lus10035718.g, Lus10035756.g, Lus10035764.g, Lus10035772.g, Lus10035790.g, Lus10035799.g, Lus10035801.g, Lus10035804.g, Lus10035808.g, Lus10035809.g, Lus10035813.g, Lus10035822.g, Lus10035826.g, Lus10035829.g, Lus10035832.g, Lus10035847.g, Lus10035857.g, Lus10035860.g, Lus10035869.g, Lus10035872.g, Lus10035873.g, Lus10035875.g, Lus10035880.g, Lus10035887.g,
Lus10035893.g, Lus10035897.g, Lus10035906.g, Lus10035915.g, Lus10035917.g, Lus10035918.g, Lus10035919.g, Lus10035922.g, Lus10035925.g, Lus10035942.g, Lus10035943.g, Lus10035945.g, Lus10035949.g, Lus10035956.g, Lus10035959.g, Lus10035962.g, Lus10035964.g, Lus10035965.g, Lus10035967.g, Lus10035971.g, Lus10035984.g, Lus10036018.g, Lus10036022.g, Lus10036034.g, Lus10036050.g,
Lus10036077.g, Lus10036083.g, Lus10036093.g, Lus10036102.g, Lus10036116.g, Lus10036117.g, Lus10036124.g, Lus10036128.g, Lus10036131.g, Lus10036133.g, Lus10036141.g, Lus10036145.g, Lus10036149.g, Lus10036160.g, Lus10036167.g, Lus10036176.g, Lus10036182.g, Lus10036189.g, Lus10036192.g, Lus10036195.g, Lus10036196.g, Lus10036197.g, Lus10036198.g, Lus10036203.g, Lus10036211.g,
Lus10036226.g, Lus10036240.g, Lus10036242.g, Lus10036256.g, Lus10036258.g, Lus10036263.g, Lus10036265.g, Lus10036273.g, Lus10036276.g, Lus10036280.g, Lus10036291.g, Lus10036294.g, Lus10036298.g, Lus10036310.g, Lus10036315.g, Lus10036321.g, Lus10036326.g, Lus10036350.g, Lus10036351.g, Lus10036352.g, Lus10036370.g, Lus10036371.g, Lus10036380.g, Lus10036382.g, Lus10036386.g,
Lus10036392.g, Lus10036399.g, Lus10036400.g, Lus10036408.g, Lus10036410.g, Lus10036411.g, Lus10036414.g, Lus10036418.g, Lus10036420.g, Lus10036426.g, Lus10036470.g, Lus10036479.g, Lus10036483.g, Lus10036487.g, Lus10036508.g, Lus10036509.g, Lus10036528.g, Lus10036534.g, Lus10036559.g, Lus10036562.g, Lus10036568.g, Lus10036570.g, Lus10036578.g, Lus10036582.g, Lus10036584.g,
Lus10036591.g, Lus10036594.g, Lus10036610.g, Lus10036612.g, Lus10036619.g, Lus10036620.g, Lus10036621.g, Lus10036647.g, Lus10036649.g, Lus10036653.g, Lus10036656.g, Lus10036657.g, Lus10036658.g, Lus10036663.g, Lus10036664.g, Lus10036670.g, Lus10036672.g, Lus10036673.g, Lus10036676.g, Lus10036687.g, Lus10036692.g, Lus10036715.g, Lus10036718.g, Lus10036726.g, Lus10036727.g,
Lus10036728.g, Lus10036739.g, Lus10036741.g, Lus10036750.g, Lus10036755.g, Lus10036763.g, Lus10036765.g, Lus10036766.g, Lus10036767.g, Lus10036794.g, Lus10036807.g, Lus10036813.g, Lus10036830.g, Lus10036831.g, Lus10036846.g, Lus10036849.g, Lus10036850.g, Lus10036864.g, Lus10036877.g, Lus10036900.g, Lus10036928.g, Lus10036930.g, Lus10036933.g, Lus10036934.g, Lus10036948.g,
Lus10036949.g, Lus10036960.g, Lus10037011.g, Lus10037014.g, Lus10037032.g, Lus10037040.g, Lus10037046.g, Lus10037048.g, Lus10037060.g, Lus10037086.g, Lus10037095.g, Lus10037102.g, Lus10037122.g, Lus10037152.g, Lus10037163.g, Lus10037167.g, Lus10037177.g, Lus10037181.g, Lus10037186.g, Lus10037202.g, Lus10037210.g, Lus10037224.g, Lus10037231.g, Lus10037247.g, Lus10037253.g,
Lus10037256.g, Lus10037267.g, Lus10037271.g, Lus10037273.g, Lus10037302.g, Lus10037305.g, Lus10037312.g, Lus10037332.g, Lus10037334.g, Lus10037339.g, Lus10037344.g, Lus10037350.g, Lus10037376.g, Lus10037386.g, Lus10037398.g, Lus10037420.g, Lus10037424.g, Lus10037427.g, Lus10037432.g, Lus10037438.g, Lus10037477.g, Lus10037481.g, Lus10037484.g, Lus10037493.g, Lus10037500.g,
Lus10037513.g, Lus10037547.g, Lus10037560.g, Lus10037568.g, Lus10037572.g, Lus10037581.g, Lus10037588.g, Lus10037604.g, Lus10037637.g, Lus10037638.g, Lus10037643.g, Lus10037652.g, Lus10037653.g, Lus10037662.g, Lus10037669.g, Lus10037670.g, Lus10037692.g, Lus10037694.g, Lus10037705.g, Lus10037710.g, Lus10037712.g, Lus10037719.g, Lus10037742.g, Lus10037743.g, Lus10037761.g,
Lus10037768.g, Lus10037769.g, Lus10037784.g, Lus10037815.g, Lus10037819.g, Lus10037825.g, Lus10037826.g, Lus10037838.g, Lus10037842.g, Lus10037853.g, Lus10037857.g, Lus10037861.g, Lus10037863.g, Lus10037870.g, Lus10037876.g, Lus10037892.g, Lus10037893.g, Lus10037895.g, Lus10037899.g, Lus10037904.g, Lus10037912.g, Lus10037920.g, Lus10037921.g, Lus10037923.g, Lus10037927.g,
Lus10037928.g, Lus10037940.g, Lus10037960.g, Lus10037965.g, Lus10037966.g, Lus10037968.g, Lus10037969.g, Lus10037982.g, Lus10038004.g, Lus10038006.g, Lus10038017.g, Lus10038024.g, Lus10038025.g, Lus10038027.g, Lus10038038.g, Lus10038043.g, Lus10038049.g, Lus10038060.g, Lus10038066.g, Lus10038083.g, Lus10038091.g, Lus10038094.g, Lus10038102.g, Lus10038104.g, Lus10038119.g,
Lus10038135.g, Lus10038164.g, Lus10038168.g, Lus10038171.g, Lus10038177.g, Lus10038184.g, Lus10038191.g, Lus10038194.g, Lus10038214.g, Lus10038215.g, Lus10038223.g, Lus10038239.g, Lus10038241.g, Lus10038243.g, Lus10038248.g, Lus10038254.g, Lus10038259.g, Lus10038260.g, Lus10038261.g, Lus10038262.g, Lus10038302.g, Lus10038305.g, Lus10038307.g, Lus10038314.g, Lus10038329.g,
Lus10038355.g, Lus10038364.g, Lus10038374.g, Lus10038375.g, Lus10038381.g, Lus10038390.g, Lus10038396.g, Lus10038405.g, Lus10038418.g, Lus10038425.g, Lus10038435.g, Lus10038441.g, Lus10038442.g, Lus10038444.g, Lus10038453.g, Lus10038454.g, Lus10038473.g, Lus10038515.g, Lus10038521.g, Lus10038531.g, Lus10038540.g, Lus10038541.g, Lus10038555.g, Lus10038560.g, Lus10038561.g,
Lus10038562.g, Lus10038566.g, Lus10038576.g, Lus10038599.g, Lus10038606.g, Lus10038610.g, Lus10038631.g, Lus10038638.g, Lus10038641.g, Lus10038645.g, Lus10038646.g, Lus10038647.g, Lus10038656.g, Lus10038657.g, Lus10038668.g, Lus10038673.g, Lus10038676.g, Lus10038677.g, Lus10038678.g, Lus10038696.g, Lus10038711.g, Lus10038726.g, Lus10038731.g, Lus10038741.g, Lus10038752.g,
Lus10038753.g, Lus10038763.g, Lus10038783.g, Lus10038800.g, Lus10038848.g, Lus10038852.g, Lus10038854.g, Lus10038885.g, Lus10038904.g, Lus10038905.g, Lus10038906.g, Lus10038927.g, Lus10038930.g, Lus10038936.g, Lus10038941.g, Lus10038962.g, Lus10038965.g, Lus10038974.g, Lus10038981.g, Lus10038989.g, Lus10038990.g, Lus10038996.g, Lus10038998.g, Lus10039000.g, Lus10039008.g,
Lus10039033.g, Lus10039040.g, Lus10039046.g, Lus10039050.g, Lus10039058.g, Lus10039060.g, Lus10039070.g, Lus10039072.g, Lus10039076.g, Lus10039097.g, Lus10039098.g, Lus10039099.g, Lus10039105.g, Lus10039106.g, Lus10039118.g, Lus10039119.g, Lus10039125.g, Lus10039127.g, Lus10039129.g, Lus10039133.g, Lus10039139.g, Lus10039140.g, Lus10039146.g, Lus10039152.g, Lus10039153.g,
Lus10039158.g, Lus10039159.g, Lus10039160.g, Lus10039164.g, Lus10039169.g, Lus10039180.g, Lus10039183.g, Lus10039191.g, Lus10039203.g, Lus10039218.g, Lus10039234.g, Lus10039238.g, Lus10039241.g, Lus10039245.g, Lus10039270.g, Lus10039272.g, Lus10039274.g, Lus10039303.g, Lus10039306.g, Lus10039308.g, Lus10039309.g, Lus10039323.g, Lus10039325.g, Lus10039338.g, Lus10039349.g,
Lus10039354.g, Lus10039358.g, Lus10039364.g, Lus10039373.g, Lus10039376.g, Lus10039377.g, Lus10039382.g, Lus10039383.g, Lus10039384.g, Lus10039389.g, Lus10039390.g, Lus10039399.g, Lus10039411.g, Lus10039413.g, Lus10039425.g, Lus10039431.g, Lus10039438.g, Lus10039439.g, Lus10039447.g, Lus10039458.g, Lus10039462.g, Lus10039463.g, Lus10039472.g, Lus10039473.g, Lus10039507.g,
Lus10039518.g, Lus10039521.g, Lus10039524.g, Lus10039525.g, Lus10039534.g, Lus10039535.g, Lus10039536.g, Lus10039564.g, Lus10039574.g, Lus10039575.g, Lus10039580.g, Lus10039598.g, Lus10039602.g, Lus10039604.g, Lus10039611.g, Lus10039612.g, Lus10039613.g, Lus10039623.g, Lus10039626.g, Lus10039634.g, Lus10039651.g, Lus10039654.g, Lus10039667.g, Lus10039675.g, Lus10039677.g,
Lus10039683.g, Lus10039699.g, Lus10039700.g, Lus10039711.g, Lus10039712.g, Lus10039731.g, Lus10039736.g, Lus10039768.g, Lus10039777.g, Lus10039778.g, Lus10039787.g, Lus10039795.g, Lus10039822.g, Lus10039833.g, Lus10039846.g, Lus10039853.g, Lus10039869.g, Lus10039877.g, Lus10039878.g, Lus10039887.g, Lus10039888.g, Lus10039889.g, Lus10039900.g, Lus10039907.g, Lus10039920.g,
Lus10039924.g, Lus10039927.g, Lus10039929.g, Lus10039944.g, Lus10039947.g, Lus10039971.g, Lus10039978.g, Lus10039979.g, Lus10039989.g, Lus10040001.g, Lus10040009.g, Lus10040013.g, Lus10040019.g, Lus10040020.g, Lus10040050.g, Lus10040051.g, Lus10040054.g, Lus10040055.g, Lus10040061.g, Lus10040063.g, Lus10040072.g, Lus10040074.g, Lus10040082.g, Lus10040087.g, Lus10040090.g,
Lus10040096.g, Lus10040107.g, Lus10040109.g, Lus10040133.g, Lus10040136.g, Lus10040143.g, Lus10040155.g, Lus10040161.g, Lus10040162.g, Lus10040178.g, Lus10040181.g, Lus10040196.g, Lus10040208.g, Lus10040213.g, Lus10040224.g, Lus10040232.g, Lus10040234.g, Lus10040236.g, Lus10040237.g, Lus10040247.g, Lus10040265.g, Lus10040278.g, Lus10040282.g, Lus10040290.g, Lus10040292.g,
Lus10040297.g, Lus10040311.g, Lus10040312.g, Lus10040314.g, Lus10040315.g, Lus10040329.g, Lus10040337.g, Lus10040339.g, Lus10040368.g, Lus10040370.g, Lus10040373.g, Lus10040375.g, Lus10040386.g, Lus10040387.g, Lus10040391.g, Lus10040394.g, Lus10040409.g, Lus10040413.g, Lus10040417.g, Lus10040422.g, Lus10040426.g, Lus10040429.g, Lus10040435.g, Lus10040438.g, Lus10040446.g,
Lus10040460.g, Lus10040465.g, Lus10040492.g, Lus10040496.g, Lus10040516.g, Lus10040522.g, Lus10040539.g, Lus10040541.g, Lus10040542.g, Lus10040543.g, Lus10040551.g, Lus10040554.g, Lus10040556.g, Lus10040557.g, Lus10040560.g, Lus10040562.g, Lus10040568.g, Lus10040576.g, Lus10040584.g, Lus10040586.g, Lus10040613.g, Lus10040615.g, Lus10040618.g, Lus10040638.g, Lus10040639.g,
Lus10040660.g, Lus10040670.g, Lus10040674.g, Lus10040688.g, Lus10040700.g, Lus10040709.g, Lus10040719.g, Lus10040726.g, Lus10040734.g, Lus10040742.g, Lus10040755.g, Lus10040775.g, Lus10040782.g, Lus10040788.g, Lus10040799.g, Lus10040806.g, Lus10040816.g, Lus10040817.g, Lus10040818.g, Lus10040824.g, Lus10040827.g, Lus10040828.g, Lus10040830.g, Lus10040836.g, Lus10040838.g,
Lus10040851.g, Lus10040864.g, Lus10040871.g, Lus10040877.g, Lus10040887.g, Lus10040889.g, Lus10040890.g, Lus10040892.g, Lus10040900.g, Lus10040904.g, Lus10040914.g, Lus10040944.g, Lus10040945.g, Lus10040946.g, Lus10040947.g, Lus10040952.g, Lus10040961.g, Lus10040962.g, Lus10040964.g, Lus10040975.g, Lus10040985.g, Lus10040986.g, Lus10040993.g, Lus10040994.g, Lus10040998.g,
Lus10041001.g, Lus10041021.g, Lus10041023.g, Lus10041026.g, Lus10041030.g, Lus10041046.g, Lus10041057.g, Lus10041058.g, Lus10041063.g, Lus10041083.g, Lus10041087.g, Lus10041089.g, Lus10041097.g, Lus10041114.g, Lus10041116.g, Lus10041128.g, Lus10041149.g, Lus10041156.g, Lus10041157.g, Lus10041159.g, Lus10041165.g, Lus10041167.g, Lus10041168.g, Lus10041187.g, Lus10041194.g,
Lus10041196.g, Lus10041197.g, Lus10041200.g, Lus10041216.g, Lus10041238.g, Lus10041241.g, Lus10041243.g, Lus10041256.g, Lus10041260.g, Lus10041263.g, Lus10041267.g, Lus10041276.g, Lus10041291.g, Lus10041305.g, Lus10041315.g, Lus10041321.g, Lus10041325.g, Lus10041329.g, Lus10041343.g, Lus10041352.g, Lus10041355.g, Lus10041369.g, Lus10041383.g, Lus10041400.g, Lus10041409.g,
Lus10041411.g, Lus10041412.g, Lus10041420.g, Lus10041427.g, Lus10041430.g, Lus10041431.g, Lus10041443.g, Lus10041446.g, Lus10041452.g, Lus10041461.g, Lus10041467.g, Lus10041475.g, Lus10041476.g, Lus10041479.g, Lus10041488.g, Lus10041496.g, Lus10041521.g, Lus10041536.g, Lus10041543.g, Lus10041544.g, Lus10041552.g, Lus10041554.g, Lus10041571.g, Lus10041580.g, Lus10041601.g,
Lus10041602.g, Lus10041608.g, Lus10041613.g, Lus10041621.g, Lus10041625.g, Lus10041628.g, Lus10041629.g, Lus10041635.g, Lus10041636.g, Lus10041640.g, Lus10041641.g, Lus10041671.g, Lus10041678.g, Lus10041698.g, Lus10041702.g, Lus10041719.g, Lus10041721.g, Lus10041730.g, Lus10041733.g, Lus10041734.g, Lus10041747.g, Lus10041754.g, Lus10041755.g, Lus10041760.g, Lus10041762.g,
Lus10041763.g, Lus10041769.g, Lus10041771.g, Lus10041784.g, Lus10041798.g, Lus10041813.g, Lus10041858.g, Lus10041865.g, Lus10041872.g, Lus10041874.g, Lus10041879.g, Lus10041905.g, Lus10041908.g, Lus10041928.g, Lus10041929.g, Lus10041947.g, Lus10041963.g, Lus10041986.g, Lus10041991.g, Lus10042003.g, Lus10042017.g, Lus10042021.g, Lus10042029.g, Lus10042047.g, Lus10042054.g,
Lus10042057.g, Lus10042062.g, Lus10042063.g, Lus10042064.g, Lus10042069.g, Lus10042081.g, Lus10042096.g, Lus10042097.g, Lus10042100.g, Lus10042102.g, Lus10042103.g, Lus10042122.g, Lus10042126.g, Lus10042144.g, Lus10042157.g, Lus10042163.g, Lus10042177.g, Lus10042200.g, Lus10042205.g, Lus10042224.g, Lus10042235.g, Lus10042236.g, Lus10042240.g, Lus10042243.g, Lus10042254.g,
Lus10042266.g, Lus10042279.g, Lus10042287.g, Lus10042292.g, Lus10042295.g, Lus10042312.g, Lus10042317.g, Lus10042318.g, Lus10042323.g, Lus10042327.g, Lus10042336.g, Lus10042337.g, Lus10042338.g, Lus10042365.g, Lus10042370.g, Lus10042372.g, Lus10042383.g, Lus10042386.g, Lus10042395.g, Lus10042399.g, Lus10042400.g, Lus10042402.g, Lus10042404.g, Lus10042414.g, Lus10042415.g,
Lus10042428.g, Lus10042429.g, Lus10042439.g, Lus10042440.g, Lus10042441.g, Lus10042442.g, Lus10042447.g, Lus10042448.g, Lus10042464.g, Lus10042465.g, Lus10042474.g, Lus10042484.g, Lus10042487.g, Lus10042488.g, Lus10042513.g, Lus10042518.g, Lus10042520.g, Lus10042524.g, Lus10042528.g, Lus10042561.g, Lus10042564.g, Lus10042588.g, Lus10042608.g, Lus10042626.g, Lus10042627.g,
Lus10042635.g, Lus10042637.g, Lus10042645.g, Lus10042647.g, Lus10042650.g, Lus10042653.g, Lus10042667.g, Lus10042671.g, Lus10042675.g, Lus10042679.g, Lus10042680.g, Lus10042681.g, Lus10042688.g, Lus10042719.g, Lus10042734.g, Lus10042735.g, Lus10042737.g, Lus10042749.g, Lus10042754.g, Lus10042764.g, Lus10042774.g, Lus10042787.g, Lus10042801.g, Lus10042802.g, Lus10042810.g,
Lus10042815.g, Lus10042824.g, Lus10042825.g, Lus10042838.g, Lus10042840.g, Lus10042849.g, Lus10042852.g, Lus10042870.g, Lus10042875.g, Lus10042879.g, Lus10042881.g, Lus10042897.g, Lus10042912.g, Lus10042925.g, Lus10042929.g, Lus10042930.g, Lus10042933.g, Lus10042940.g, Lus10042949.g, Lus10042950.g, Lus10042952.g, Lus10042953.g, Lus10042955.g, Lus10042962.g, Lus10042987.g,
Lus10043002.g, Lus10043003.g, Lus10043027.g, Lus10043034.g, Lus10043037.g, Lus10043050.g, Lus10043052.g, Lus10043060.g, Lus10043067.g, Lus10043083.g, Lus10043089.g, Lus10043107.g, Lus10043113.g, Lus10043117.g, Lus10043121.g, Lus10043135.g, Lus10043137.g, Lus10043152.g, Lus10043157.g, Lus10043163.g, Lus10043174.g, Lus10043179.g, Lus10043188.g, Lus10043190.g, Lus10043199.g,
Lus10043206.g, Lus10043209.g, Lus10043219.g, Lus10043221.g, Lus10043243.g, Lus10043244.g, Lus10043270.g, Lus10043274.g, Lus10043276.g, Lus10043289.g, Lus10043304.g, Lus10043332.g, Lus10043333.g, Lus10043334.g, Lus10043338.g, Lus10043343.g, Lus10043352.g, Lus10043353.g, Lus10043357.g, Lus10043361.g, Lus10043368.g, Lus10043372.g, Lus10043375.g, Lus10043402.g, Lus10043413.g,
Lus10043417.g, Lus10043418.g, Lus10043423.g, Lus10043426.g, Lus10043441.g, Lus10043448.g, Lus10043449.g, Lus10043452.g, Lus10043454.g, Lus10043460.g, Lus10043480.g, Lus10043484.g
